(R)-pantothenate biosynthesis in Trinickia fusca

Class: Cofactor biosynthesis. Proteins placed by automatic annotation (unreviewed entries).

Sub-pathway: (R)-pantoate from 3-methyl-2-oxobutanoate
Step 1 of 2: 3-methyl-2-oxobutanoate hydroxymethyltransferase (EC 2.1.2.11). Genes: panB (D7S89_08160, A0A494XQF1)
  (6R)-5,10-methylene-5,6,7,8-tetrahydrofolate + 3-methyl-2-oxobutanoate + H2O = 2-dehydropantoate + (6S)-5,6,7,8-tetrahydrofolate [RHEA:11824]
Step 2 of 2: 2-dehydropantoate 2-reductase (EC 1.1.1.169). Genes: panE (D7S89_03160, A0A494XS79), D7S89_03730 (A0A494XSI2)
  (R)-pantoate + NADP(+) = 2-dehydropantoate + NADPH + H(+) [RHEA:16233]

Sub-pathway: beta-alanine from L-aspartate
Step 1 of 1: aspartate 1-decarboxylase (EC 4.1.1.11). Genes: panD (D7S89_21070, A0A494X9R0)
  L-aspartate + H(+) = beta-alanine + CO2 [RHEA:19497]

Sub-pathway: (R)-pantothenate from (R)-pantoate and beta-alanine
Step 1 of 1: pantoate--beta-alanine ligase (AMP-forming) (EC 6.3.2.1). Genes: panC (D7S89_21075, A0A494X3C5)
  (R)-pantoate + beta-alanine + ATP = (R)-pantothenate + AMP + diphosphate + H(+) [RHEA:10912]
